L-isoleucine biosynthesis I (from threonine)

Organism: Rosa chinensis
Source: RchinensisCyc enzyme list, placed on PMN pathways by enzyme name (computationally predicted pathway/genome database)

Identifier: ILEUSYN-PWY
Pathway class: L-isoleucine Biosynthesis
Part of: superpathway of branched chain amino acid biosynthesis; superpathway of L-isoleucine biosynthesis I; superpathway of isoleucine and valine biosynthesis
Linked pathways: L-threonine -> L-threonine biosynthesis
Evidence in the reference record: experimental

Summary (from the reference record of this pathway):
All three branched-chain amino acids, leucine, isoleucine and valine, are essential amino acids, which human and animals must obtain from their diet. The biosynthesis pathways in plants are largely inferred from microbial pathways. Valine and leucine are both derived from pyruvate. Their biosynthesis shares the same initial steps. On the other hand, isoleucine is derived from threonine. However, the isoleucine biosynthesis pathway is almost parallel to valine biosynthesis, except for its first step which involves a threonine deaminase. These two pathways share four common enzymes, each enzyme has dual substrate specificity. Many steps in the branched-chain amino acid biosynthesis pathways are commercially significant targets for herbicides. They include threonine deaminase, acetolactate synthase, and ketol-acid reductoisomerase. This pathway occurs in plastids.

Steps:
1. L-threonine => (Z)-2-aminobutenoate + H2O (RXN-15122)
   enzyme: threonine deaminase, encoded by RcHm_v2.0_Chr5g0055901, RcHm_v2.0_Chr3g0471501, RcHm_v2.0_Chr4g0394271
2. (Z)-2-aminobutenoate => 2-iminobutanoate (RXN-15121; spontaneous)
3. 2-iminobutanoate + H2O => 2-oxobutanoate + ammonium (EC 3.5.99.10; RXN-15123; spontaneous)
   follows step 1
4. H+ + pyruvate + 2-oxobutanoate => (S)-2-aceto-2-hydroxybutanoate + CO2 (EC 2.2.1.6; ACETOOHBUTSYN-RXN)
   no enzyme is linked to this step in the database
   follows step 1
5. H+ + (S)-2-aceto-2-hydroxybutanoate + NADPH => (R)-2,3-dihydroxy-3-methylpentanoate + NADP+ (EC 1.1.1.86; ACETOOHBUTREDUCTOISOM-RXN)
   no enzyme is linked to this step in the database
6. (R)-2,3-dihydroxy-3-methylpentanoate => (3S)-3-methyl-2-oxopentanoate + H2O (EC 4.2.1.9; DIHYDROXYMETVALDEHYDRAT-RXN)
   no enzyme is linked to this step in the database
7. L-glutamate + (3S)-3-methyl-2-oxopentanoate => L-isoleucine + 2-oxoglutarate (EC 2.6.1.42; BRANCHED-CHAINAMINOTRANSFERILEU-RXN)
   no enzyme is linked to this step in the database

Genes (3): RcHm_v2.0_Chr5g0055901, RcHm_v2.0_Chr3g0471501, RcHm_v2.0_Chr4g0394271
